phytochromobilin biosynthesis

Organism: Manihot esculenta
Source: CassavaCyc enzyme list, placed on PMN pathways by enzyme name (computationally predicted pathway/genome database)

Reaction steps:
1. protoheme + 3 dioxygen + 6 reduced ferredoxin [iron-sulfur] cluster + 8 H+ => biliverdin-IX-α + Fe2+ + carbon monoxide + 6 oxidized ferredoxin [iron-sulfur] cluster + 3 H2O (EC 1.14.15.20; RXN-17523)
   enzyme: heme oxygenase, encoded by Manes.18G033500, Manes.14G132400
2. biliverdin-IX-α + 2 reduced ferredoxin [iron-sulfur] cluster + 2 H+ => (3Z)-phytochromobilin + 2 oxidized ferredoxin [iron-sulfur] cluster (EC 1.3.7.4; 1.3.7.4-RXN)
   enzyme: phytochromobilin:ferredoxin oxidoreductase, encoded by Manes.02G142200
3. (3Z)-phytochromobilin => (3E)-phytochromobilin (EC 5.2.1; RXN-13968)
   no enzyme is linked to this step in the database

Genes (3): Manes.18G033500, Manes.14G132400, Manes.02G142200

Identifier: PWY-7170
Pathway class: Cofactor, Carrier, and Vitamin Biosynthesis
Linked pathways: protoheme -> heme b biosynthesis I (aerobic)
Evidence in the reference record: experimental
References: PMID 16428602

Summary (from the reference record of this pathway):
Phytochromes are photoreceptors that respond to red and far-red light in photosynthetic organisms. Phytochromes are dimeric proteins with each monomer covalently attached with a bilin chromophore [PMID 16387836, 20534495]. The plant bilin chromophore (3E)-phytochromobilin is synthesized from heme in the chloroplast. The assembly of phytochrome occurs in the cytoplasm. The committed step in phytochromobilin biosynthesis is catalyzed by heme oxygenase (HO). Although HOs with other regiospecificities were known from bacteria and insects, the Arabidopsis HOs were shown to only produce biliverdin (BV) IXalpha isomer from heme [PMID 19860740]. BV is subsequently reduced in plants to (3Z)- and (3E)-phytochromobilin [PMID 7744741]. It's not clear whether the isomerization of (3Z) to (3E)-phytochromobilin is enzyme catalyzed or spontaneous. Different BV reductases with unique double bond specificities found in different organisms divert BV to distinct end products, such as bilirubin in mammals, phycocyanobilin and phycoerythrobilin in cyanobacteria and red algae, and phytochromobilin in plants and green algae [PMID 11283349].
